MapMan bin: Protein biosynthesis > cytosolic ribosome > large subunit (LSU) > LSU processome component > NUG1/NSN1 regulatory GTPase
Species: Galdieria sulphuraria
Database: MapMan bin assignment (Mercator4 X4, Ensembl Plants 39)
Identifier: 17.1.1.2.3
Parent bin: Protein biosynthesis > cytosolic ribosome > large subunit (LSU) > LSU processome component

Genes assigned to this bin (2):
- Gasu_32060 (GTP-binding protein of Nug1 family)
- Gasu_65180 (GTP-binding family protein)
